Pentose phosphate pathway in Ustilago bromivora

Class: Carbohydrate degradation. Proteins placed by automatic annotation (unreviewed entries).

Sub-pathway: D-ribose 5-phosphate from D-ribulose 5-phosphate (non-oxidative stage)
Step 1 of 1: ribose-5-phosphate isomerase (EC 5.3.1.6). Genes: UBRO2_00839 (A0A1K0G843)
  aldehydo-D-ribose 5-phosphate = D-ribulose 5-phosphate [RHEA:14657]

Sub-pathway: D-glyceraldehyde 3-phosphate and beta-D-fructose 6-phosphate from D-ribose 5-phosphate and D-xylulose 5-phosphate (non-oxidative stage)
Step 2 of 3: transaldolase (EC 2.2.1.2). Genes: UBRO2_01091 (A0A1K0FYC2), UBRO2_00820 (A0A1K0G857)
  D-sedoheptulose 7-phosphate + D-glyceraldehyde 3-phosphate = D-erythrose 4-phosphate + beta-D-fructose 6-phosphate [RHEA:17053]

Sub-pathway: D-ribulose 5-phosphate from D-glucose 6-phosphate (oxidative stage)
Step 1 of 3: glucose-6-phosphate dehydrogenase (NADP(+)) (EC 1.1.1.49); glucose-6-phosphate dehydrogenase [NAD(P)(+)] (EC 1.1.1.363). Genes: UBRO2_01564 (A0A1K0HBJ4)
  D-glucose 6-phosphate + NADP(+) = 6-phospho-D-glucono-1,5-lactone + NADPH + H(+) [RHEA:15841]
Step 2 of 3: 6-phosphogluconolactonase (EC 3.1.1.31). Genes: UBRO2_02129 (A0A1K0G9P5)
  6-phospho-D-glucono-1,5-lactone + H2O = 6-phospho-D-gluconate + H(+) [RHEA:12556]
Step 3 of 3: phosphogluconate dehydrogenase (NADP(+)-dependent, decarboxylating) (EC 1.1.1.44). Genes: UBRO2_04633 (A0A1K0H3A7)
  6-phospho-D-gluconate + NADP(+) = D-ribulose 5-phosphate + CO2 + NADPH [RHEA:10116]

Sub-pathway: D-xylulose 5-phosphate from D-ribulose 5-phosphate (non-oxidative stage)
Step 1 of 1: ribulose-phosphate 3-epimerase (EC 5.1.3.1). Genes: UBRO2_01941 (A0A1K0GAU0)
  D-ribulose 5-phosphate = D-xylulose 5-phosphate [RHEA:13677]
